Pathway: Drug metabolism - cytochrome P450 - Drosophila pseudoobscura
KEGG pathway dpo00982
Organism: Drosophila pseudoobscura (Eukaryotes > Animals > Insects > Diptera)
Projected from a reference pathway through KEGG orthologs, so not all of it need apply to this organism.
Class: Metabolism > Xenobiotics biodegradation and metabolism

[Reactions]
  Morphine (BAN) => Morphine-3-glucuronide. Morphine + UDP-glucuronate <=> Morphine-3-glucuronide + UDP (R08262, EC 2.4.1.17). Catalysed by glucuronosyltransferase: Ugt35C1 (4803126), Ugt302K1 (4803128), Ugt35A1 (4803130), Ugt304A1 (4803131), Ugt303A1 (4803136), Ugt49B1 (4803762), Ugt49C1 (4803763), Ugt316A1 (4812352), 4816157, Ugt36D1 (4816868), Ugt36F1 (4816869), Ugt301D1 (4816902), Ugt37E1 (4817037), Ugt36A1 (4817186), Ugt36E1 (4817331), Ugt37C2 (4817450), 6897937, 6902429, 6902430, Ugt37D1 (6902878), Ugt317A1 (6903244), Ugt307A1 (6903296).
  Morphine (BAN) => Morphine-6-glucuronide. Morphine + UDP-glucuronate <=> Morphine-6-glucuronide + UDP (R08263, EC 2.4.1.17). Catalysed by glucuronosyltransferase: Ugt35C1, Ugt302K1, Ugt35A1, Ugt304A1, Ugt303A1, Ugt49B1, Ugt49C1, Ugt316A1, 4816157, Ugt36D1, Ugt36F1, Ugt301D1, Ugt37E1, Ugt36A1, Ugt36E1, Ugt37C2, 6897937, 6902429, 6902430, Ugt37D1, Ugt317A1, Ugt307A1.
  Codeine (USP) => Codeine-6-glucuronide. UDP-glucuronate + Codeine <=> UDP + Codeine-6-glucuronide (R08261, EC 2.4.1.17). Catalysed by glucuronosyltransferase: Ugt35C1, Ugt302K1, Ugt35A1, Ugt304A1, Ugt303A1, Ugt49B1, Ugt49C1, Ugt316A1, 4816157, Ugt36D1, Ugt36F1, Ugt301D1, Ugt37E1, Ugt36A1, Ugt36E1, Ugt37C2, 6897937, 6902429, 6902430, Ugt37D1, Ugt317A1, Ugt307A1.
  Aldophosphamide => 4-Glutathionyl cyclophosphamide. Aldophosphamide + Glutathione <=> 4-Glutathionyl cyclophosphamide + H2O (R08280, EC 2.5.1.18). Catalysed by glutathione S-transferase: 117183789, 4800808, 4800811, 4800814, GstD11 (4800816), GstE14 (4803342), GstE13 (4804585), GstE12 (4804703), GstE10 (4804804), GstE11 (4804805), GstE2 (4804806), GstE1 (4804808), 4804809, GstE9 (4804810), GstT1 (4805124), GstO1 (4812798), Mgstl (4814313), GstT4 (4814426), 5495503, GstE3 (5495515), 6896921, gfzf (6897849), 6898657, 6898790, GstO3 (6900705), GstO2 (6900706), GstT3 (6901645), 6901928, 6901929; prostaglandin-H2 D-isomerase / glutathione transferase: GstS1 (4805388).
  Aldophosphamide => Alcophosphamide. Aldophosphamide + NADH + H+ <=> Alcophosphamide + NAD+ (R08281, EC 1.1.1.1). Catalysed by alcohol dehydrogenase: Adh (4818070); S-(hydroxymethyl)glutathione dehydrogenase / alcohol dehydrogenase: Fdh (4803114).
  2-Phenyl-1,3-propanediol monocarbamate => 3-Carbamoyl-2-phenylpropionaldehyde. 2-Phenyl-1,3-propanediol monocarbamate + NAD+ <=> 3-Carbamoyl-2-phenylpropionaldehyde + NADH + H+ (R08306, EC 1.1.1.1). Catalysed by alcohol dehydrogenase: Adh; S-(hydroxymethyl)glutathione dehydrogenase / alcohol dehydrogenase: Fdh.
  4-Hydroxy-5-phenyltetrahydro-1,3-oxazin-2-one => 5-Phenyl-1,3-oxazinane-2,4-dione. 4-Hydroxy-5-phenyltetrahydro-1,3-oxazin-2-one + NAD+ <=> 5-Phenyl-1,3-oxazinane-2,4-dione + NADH + H+ (R08310, EC 1.1.1.1). Catalysed by alcohol dehydrogenase: Adh; S-(hydroxymethyl)glutathione dehydrogenase / alcohol dehydrogenase: Fdh.
  Didemethylcitalopram => Citalopram aldehyde. Didemethylcitalopram + H2O + Oxygen <=> Citalopram aldehyde + Ammonia + Hydrogen peroxide (R08348, EC 1.4.3.4). Catalysed by monoamine oxidase: shps (4801719).
  Demethylcitalopram => Citalopram aldehyde. Demethylcitalopram + Oxygen + H2O <=> Citalopram aldehyde + Methylamine + Hydrogen peroxide (R08347, EC 1.4.3.4). Catalysed by monoamine oxidase: shps.
  Citalopram (USP/INN) => Citalopram aldehyde. Citalopram + Oxygen + H2O <=> Citalopram aldehyde + Dimethylamine + Hydrogen peroxide (R08346, EC 1.4.3.4). Catalysed by monoamine oxidase: shps.
